L-homocysteine biosynthesis in Hymenobacter rubripertinctus

Class: Amino-acid biosynthesis. Proteins placed by automatic annotation (unreviewed entries).

Sub-pathway: L-homocysteine from S-adenosyl-L-homocysteine
Step 1 of 1: adenosylhomocysteinase (EC 3.13.2.1). Genes: ahcY (D0T11_00705, A0A418RA01)
  S-adenosyl-L-homocysteine + H2O = L-homocysteine + adenosine [RHEA:21708]
